A KEGG organism pathway
Organism: Xenorhabdus hominickii (Prokaryotes > Bacteria > Enterobacteria > Xenorhabdus)
Genes are placed on KEGG's reference pathway by orthology. The organism may not use every step.

## Reaction sequence 1 (genes listed for only part of it)
Step 1: D-Glucose 1-phosphate => dTDP-glucose. dTTP + D-Glucose 1-phosphate <=> Diphosphate + dTDP-glucose (R02328, EC 2.7.7.24). Catalysed by glucose-1-phosphate thymidylyltransferase: A9255_14205.
Step 2: dTDP-glucose => dTDP-4-oxo-6-deoxy-D-glucose. dTDP-glucose <=> dTDP-4-oxo-6-deoxy-D-glucose + H2O (R06513, EC 4.2.1.46). Catalysed by dTDP-glucose 4,6-dehydratase: A9255_14210.
Step 3: dTDP-4-oxo-6-deoxy-D-glucose => dTDP-4-dehydro-beta-L-rhamnose. Reaction R06514. No gene is listed for this step.
Step 4: dTDP-4-dehydro-beta-L-rhamnose => dTDP-L-rhamnose. Reaction R02777. No gene is listed for this step.

Name of this pathway: Polyketide sugar unit biosynthesis - Xenorhabdus hominickii
KEGG pathway xho00523
Class: Metabolism > Metabolism of terpenoids and polyketides
